Organism: Sander lucioperca. Proteins placed by automatic annotation (unreviewed entries).

Member: diacylglycerol kinase (ATP) (EC 2.7.1.107). Genes: si:dkey-172j4.3 (A0A8C9Y539), dgke (A0A8C9YK33), LOC116058051 (A0A8C9YYB7), dgkh (A0A8C9Z1R2), LOC116058411 (A0A8D0A0W3), dgki (A0A8D0D315)
  a 1,2-diacyl-sn-glycerol + ATP = a 1,2-diacyl-sn-glycero-3-phosphate + ADP + H(+) [RHEA:10272]
  1,2-di-(9Z-octadecenoyl)-sn-glycerol + ATP = 1,2-di-(9Z-octadecenoyl)-sn-glycero-3-phosphate + ADP + H(+) [RHEA:40327]
Member: diacylglycerol kinase (ATP) (EC 2.7.1.107); acylglycerol kinase (EC 2.7.1.94); ceramide kinase (EC 2.7.1.138). Genes: agk (A0A8C9Y1P5)
  a 1,2-diacyl-sn-glycerol + ATP = a 1,2-diacyl-sn-glycero-3-phosphate + ADP + H(+) [RHEA:10272]
  1,2-di-(9Z-octadecenoyl)-sn-glycerol + ATP = 1,2-di-(9Z-octadecenoyl)-sn-glycero-3-phosphate + ADP + H(+) [RHEA:40327]
  a monoacylglycerol + ATP = a monoacyl-sn-glycero-3-phosphate + ADP + H(+) [RHEA:19293]
  1-hexadecanoyl-sn-glycerol + ATP = 1-hexadecanoyl-sn-glycero-3-phosphate + ADP + H(+) [RHEA:43308]
  N-(hexanoyl)sphing-4-enine + ATP = N-hexanoylsphing-4-enine 1-phosphate + ADP + H(+) [RHEA:43312]
  2-(5Z,8Z,11Z,14Z-eicosatetraenoyl)-glycerol + ATP = 2-(5Z,8Z,11Z,14Z-eicosatetraenoyl)-sn-glycero-3-phosphate + ADP + H(+) [RHEA:43316]
  1-(9Z-octadecenoyl)-sn-glycerol + ATP = 1-(9Z-octadecenoyl)-sn-glycero-3-phosphate + ADP + H(+) [RHEA:41079]
  a 1-acyl-sn-glycerol + ATP = a 1-acyl-sn-glycero-3-phosphate + ADP + H(+) [RHEA:33747]
  1-(5Z,8Z,11Z,14Z-eicosatetraenoyl)-sn-glycerol + ATP = 1-(5Z,8Z,11Z,14Z-eicosatetraenoyl)-sn-glycero-3-phosphate + ADP + H(+) [RHEA:43328]
  an N-acylsphing-4-enine + ATP = an N-acylsphing-4-enine 1-phosphate + ADP + H(+) [RHEA:17929]
  a 2-acylglycerol + ATP = a 2-acyl-sn-glycerol 3-phosphate + ADP + H(+) [RHEA:39847]
Member: diacylglycerol kinase (ATP) (EC 2.7.1.107); ceramide kinase (EC 2.7.1.138); acylglycerol kinase (EC 2.7.1.94). Genes: agk (A0A8C9Y573)
  a 1,2-diacyl-sn-glycerol + ATP = a 1,2-diacyl-sn-glycero-3-phosphate + ADP + H(+) [RHEA:10272]
  1,2-di-(9Z-octadecenoyl)-sn-glycerol + ATP = 1,2-di-(9Z-octadecenoyl)-sn-glycero-3-phosphate + ADP + H(+) [RHEA:40327]
  a 1-acyl-sn-glycerol + ATP = a 1-acyl-sn-glycero-3-phosphate + ADP + H(+) [RHEA:33747]
  1-(5Z,8Z,11Z,14Z-eicosatetraenoyl)-sn-glycerol + ATP = 1-(5Z,8Z,11Z,14Z-eicosatetraenoyl)-sn-glycero-3-phosphate + ADP + H(+) [RHEA:43328]
  1-hexadecanoyl-sn-glycerol + ATP = 1-hexadecanoyl-sn-glycero-3-phosphate + ADP + H(+) [RHEA:43308]
  N-(hexanoyl)sphing-4-enine + ATP = N-hexanoylsphing-4-enine 1-phosphate + ADP + H(+) [RHEA:43312]
  2-(5Z,8Z,11Z,14Z-eicosatetraenoyl)-glycerol + ATP = 2-(5Z,8Z,11Z,14Z-eicosatetraenoyl)-sn-glycero-3-phosphate + ADP + H(+) [RHEA:43316]
  a 2-acylglycerol + ATP = a 2-acyl-sn-glycerol 3-phosphate + ADP + H(+) [RHEA:39847]
  an N-acylsphing-4-enine + ATP = an N-acylsphing-4-enine 1-phosphate + ADP + H(+) [RHEA:17929]
  a monoacylglycerol + ATP = a monoacyl-sn-glycero-3-phosphate + ADP + H(+) [RHEA:19293]
  1-(9Z-octadecenoyl)-sn-glycerol + ATP = 1-(9Z-octadecenoyl)-sn-glycero-3-phosphate + ADP + H(+) [RHEA:41079]
Member: diacylglycerol kinase (ATP) (EC 2.7.1.107); ceramide kinase (EC 2.7.1.138); acylglycerol kinase (EC 2.7.1.94). Genes: agk (A0A8C9Y1D1)
  a 1,2-diacyl-sn-glycerol + ATP = a 1,2-diacyl-sn-glycero-3-phosphate + ADP + H(+) [RHEA:10272]
  1,2-di-(9Z-octadecenoyl)-sn-glycerol + ATP = 1,2-di-(9Z-octadecenoyl)-sn-glycero-3-phosphate + ADP + H(+) [RHEA:40327]
  a 1-acyl-sn-glycerol + ATP = a 1-acyl-sn-glycero-3-phosphate + ADP + H(+) [RHEA:33747]
  1-(5Z,8Z,11Z,14Z-eicosatetraenoyl)-sn-glycerol + ATP = 1-(5Z,8Z,11Z,14Z-eicosatetraenoyl)-sn-glycero-3-phosphate + ADP + H(+) [RHEA:43328]
  1-hexadecanoyl-sn-glycerol + ATP = 1-hexadecanoyl-sn-glycero-3-phosphate + ADP + H(+) [RHEA:43308]
  N-(hexanoyl)sphing-4-enine + ATP = N-hexanoylsphing-4-enine 1-phosphate + ADP + H(+) [RHEA:43312]
  2-(5Z,8Z,11Z,14Z-eicosatetraenoyl)-glycerol + ATP = 2-(5Z,8Z,11Z,14Z-eicosatetraenoyl)-sn-glycero-3-phosphate + ADP + H(+) [RHEA:43316]
  a 2-acylglycerol + ATP = a 2-acyl-sn-glycerol 3-phosphate + ADP + H(+) [RHEA:39847]
  1-(9Z-octadecenoyl)-sn-glycerol + ATP = 1-(9Z-octadecenoyl)-sn-glycero-3-phosphate + ADP + H(+) [RHEA:41079]
  an N-acylsphing-4-enine + ATP = an N-acylsphing-4-enine 1-phosphate + ADP + H(+) [RHEA:17929]
  a monoacylglycerol + ATP = a monoacyl-sn-glycero-3-phosphate + ADP + H(+) [RHEA:19293]
Member: diacylglycerol kinase (ATP) (EC 2.7.1.107). Genes: dgkza (A0A8C9YCY3), dgki (A0A8C9YS93), ENSSLUG00000016171.1 (A0A8C9ZJQ9)
  a 1,2-diacyl-sn-glycerol + ATP = a 1,2-diacyl-sn-glycero-3-phosphate + ADP + H(+) [RHEA:10272]
  1,2-di-(9Z-octadecenoyl)-sn-glycerol + ATP = 1,2-di-(9Z-octadecenoyl)-sn-glycero-3-phosphate + ADP + H(+) [RHEA:40327]
  1-octadecanoyl-2-(5Z,8Z,11Z,14Z-eicosatetraenoyl)-sn-glycerol + ATP = 1-octadecanoyl-2-(5Z,8Z,11Z,14Z-eicosatetraenoyl)-sn-glycero-3-phosphate + ADP + H(+) [RHEA:40323]
Member: diacylglycerol kinase (ATP) (EC 2.7.1.107). Genes: dgkb (A0A8C9Y2Y0), LOC116053036 (A0A8C9ZSK0), dgkaa (A0A8C9ZX06)
  a 1,2-diacyl-sn-glycerol + ATP = a 1,2-diacyl-sn-glycero-3-phosphate + ADP + H(+) [RHEA:10272]
  1,2-di-(9Z-octadecenoyl)-sn-glycerol + ATP = 1,2-di-(9Z-octadecenoyl)-sn-glycero-3-phosphate + ADP + H(+) [RHEA:40327]
  1-octadecanoyl-2-(5Z,8Z,11Z,14Z-eicosatetraenoyl)-sn-glycerol + ATP = 1-octadecanoyl-2-(5Z,8Z,11Z,14Z-eicosatetraenoyl)-sn-glycero-3-phosphate + ADP + H(+) [RHEA:40323]
  1,2-didecanoyl-sn-glycerol + ATP = 1,2-didecanoyl-sn-glycero-3-phosphate + ADP + H(+) [RHEA:43428]
Member: diacylglycerol kinase (ATP) (EC 2.7.1.107); alkylglycerol kinase (EC 2.7.1.93). Genes: dgkza (A0A8D0CXK6)
  a 1,2-diacyl-sn-glycerol + ATP = a 1,2-diacyl-sn-glycero-3-phosphate + ADP + H(+) [RHEA:10272]
  1,2-di-(9Z-octadecenoyl)-sn-glycerol + ATP = 1,2-di-(9Z-octadecenoyl)-sn-glycero-3-phosphate + ADP + H(+) [RHEA:40327]
  1-octadecanoyl-2-(5Z,8Z,11Z,14Z-eicosatetraenoyl)-sn-glycerol + ATP = 1-octadecanoyl-2-(5Z,8Z,11Z,14Z-eicosatetraenoyl)-sn-glycero-3-phosphate + ADP + H(+) [RHEA:40323]
  1,2-didecanoyl-sn-glycerol + ATP = 1,2-didecanoyl-sn-glycero-3-phosphate + ADP + H(+) [RHEA:43428]
  1-O-hexadecyl-sn-glycerol + ATP = 1-O-hexadecyl-sn-glycero-3-phosphate + ADP + H(+) [RHEA:41672]
  1-O-hexadecyl-2-acetyl-sn-glycerol + ATP = 1-O-hexadecyl-2-acetyl-sn-glycero-3-phosphate + ADP + H(+) [RHEA:41676]
  1-O-alkyl-2-acyl-sn-glycerol + ATP = 1-O-alkyl-2-acyl-sn-glycero-3-phosphate + ADP + H(+) [RHEA:44072]
  a 1-O-alkyl-sn-glycerol + ATP = a 1-O-alkyl-sn-glycero-3-phosphate + ADP + H(+) [RHEA:16937]
  1-O-hexadecyl-2-(9Z-octadecenoyl)-sn-glycerol + ATP = 1-O-hexadecyl-2-(9Z-octadecenoyl)-sn-glycero-3-phosphate + ADP + H(+) [RHEA:40407]
  1-O-hexadecyl-2-(5Z,8Z,11Z,14Z-eicosatetraenoyl)-sn-glycerol + ATP = 1-O-hexadecyl-2-(5Z,8Z,11Z,14Z-eicosatetraenoyl)-sn-glycero-3-phosphate + ADP + H(+) [RHEA:40403]
  1-hexadecanoyl-2-(9Z-octadecenoyl)-sn-glycerol + ATP = 1-hexadecanoyl-2-(9Z-octadecenoyl)-sn-glycero-3-phosphate + ADP + H(+) [RHEA:43416]
  1,2-di-(5Z,8Z,11Z,14Z)-eicosatetraenoyl-sn-glycerol + ATP = 1,2-di-(5Z,8Z,11Z,14Z)-eicosatetraenoyl-sn-glycero-3-phosphate + ADP + H(+) [RHEA:40351]
  1-hexadecanoyl-2-(5Z,8Z,11Z,14Z-eicosatetraenoyl)-sn-glycerol + ATP = 1-hexadecanoyl-2-(5Z,8Z,11Z,14Z-eicosatetraenoyl)-sn-glycero-3-phosphate + ADP + H(+) [RHEA:40335]
  1-eicosanoyl-2-(5Z,8Z,11Z,14Z)-eicosatetraenoyl-sn-glycerol + ATP = 1-eicosanoyl-2-(5Z,8Z,11Z,14Z)-eicosatetraenoyl-sn-glycero-3-phosphate + ADP + H(+) [RHEA:40331]
  1-(9Z-octadecenoyl)-2-hexadecanoyl-sn-glycerol + ATP = 1-(9Z)-octadecenoyl-2-hexadecanoyl-sn-glycero-3-phosphate + ADP + H(+) [RHEA:43420]
  1,2-ditetradecanoyl-sn-glycerol + ATP = 1,2-ditetradecanoyl-sn-glycero-3-phosphate + ADP + H(+) [RHEA:43444]
  1-octadecanoyl-2-(4Z,7Z,10Z,13Z,16Z,19Z-docosahexaenoyl)-sn-glycerol + ATP = 1-octadecanoyl-2-(4Z,7Z,10Z,13Z,16Z,19Z-docosahexaenoyl)-sn-glycero-3-phosphate + ADP + H(+) [RHEA:40359]
  1-octadecanoyl-2-(9Z-octadecenoyl)-sn-glycerol + ATP = 1-octadecanoyl-2-(9Z-octadecenoyl)-sn-glycero-3-phosphate + ADP + H(+) [RHEA:43424]
Member: diacylglycerol kinase (ATP) (EC 2.7.1.107); alkylglycerol kinase (EC 2.7.1.93). Genes: dgkza (A0A8C9YAV0)
  a 1,2-diacyl-sn-glycerol + ATP = a 1,2-diacyl-sn-glycero-3-phosphate + ADP + H(+) [RHEA:10272]
  1,2-di-(9Z-octadecenoyl)-sn-glycerol + ATP = 1,2-di-(9Z-octadecenoyl)-sn-glycero-3-phosphate + ADP + H(+) [RHEA:40327]
  1-octadecanoyl-2-(5Z,8Z,11Z,14Z-eicosatetraenoyl)-sn-glycerol + ATP = 1-octadecanoyl-2-(5Z,8Z,11Z,14Z-eicosatetraenoyl)-sn-glycero-3-phosphate + ADP + H(+) [RHEA:40323]
  1,2-didecanoyl-sn-glycerol + ATP = 1,2-didecanoyl-sn-glycero-3-phosphate + ADP + H(+) [RHEA:43428]
  1-O-hexadecyl-2-acetyl-sn-glycerol + ATP = 1-O-hexadecyl-2-acetyl-sn-glycero-3-phosphate + ADP + H(+) [RHEA:41676]
  1-O-hexadecyl-sn-glycerol + ATP = 1-O-hexadecyl-sn-glycero-3-phosphate + ADP + H(+) [RHEA:41672]
  a 1-O-alkyl-sn-glycerol + ATP = a 1-O-alkyl-sn-glycero-3-phosphate + ADP + H(+) [RHEA:16937]
  1-O-alkyl-2-acyl-sn-glycerol + ATP = 1-O-alkyl-2-acyl-sn-glycero-3-phosphate + ADP + H(+) [RHEA:44072]
  1-O-hexadecyl-2-(9Z-octadecenoyl)-sn-glycerol + ATP = 1-O-hexadecyl-2-(9Z-octadecenoyl)-sn-glycero-3-phosphate + ADP + H(+) [RHEA:40407]
  1-O-hexadecyl-2-(5Z,8Z,11Z,14Z-eicosatetraenoyl)-sn-glycerol + ATP = 1-O-hexadecyl-2-(5Z,8Z,11Z,14Z-eicosatetraenoyl)-sn-glycero-3-phosphate + ADP + H(+) [RHEA:40403]
  1-hexadecanoyl-2-(9Z-octadecenoyl)-sn-glycerol + ATP = 1-hexadecanoyl-2-(9Z-octadecenoyl)-sn-glycero-3-phosphate + ADP + H(+) [RHEA:43416]
  1-eicosanoyl-2-(5Z,8Z,11Z,14Z)-eicosatetraenoyl-sn-glycerol + ATP = 1-eicosanoyl-2-(5Z,8Z,11Z,14Z)-eicosatetraenoyl-sn-glycero-3-phosphate + ADP + H(+) [RHEA:40331]
  1,2-di-(5Z,8Z,11Z,14Z)-eicosatetraenoyl-sn-glycerol + ATP = 1,2-di-(5Z,8Z,11Z,14Z)-eicosatetraenoyl-sn-glycero-3-phosphate + ADP + H(+) [RHEA:40351]
  1-hexadecanoyl-2-(5Z,8Z,11Z,14Z-eicosatetraenoyl)-sn-glycerol + ATP = 1-hexadecanoyl-2-(5Z,8Z,11Z,14Z-eicosatetraenoyl)-sn-glycero-3-phosphate + ADP + H(+) [RHEA:40335]
  1,2-ditetradecanoyl-sn-glycerol + ATP = 1,2-ditetradecanoyl-sn-glycero-3-phosphate + ADP + H(+) [RHEA:43444]
  1-octadecanoyl-2-(4Z,7Z,10Z,13Z,16Z,19Z-docosahexaenoyl)-sn-glycerol + ATP = 1-octadecanoyl-2-(4Z,7Z,10Z,13Z,16Z,19Z-docosahexaenoyl)-sn-glycero-3-phosphate + ADP + H(+) [RHEA:40359]
  1-(9Z-octadecenoyl)-2-hexadecanoyl-sn-glycerol + ATP = 1-(9Z)-octadecenoyl-2-hexadecanoyl-sn-glycero-3-phosphate + ADP + H(+) [RHEA:43420]
  1-octadecanoyl-2-(9Z-octadecenoyl)-sn-glycerol + ATP = 1-octadecanoyl-2-(9Z-octadecenoyl)-sn-glycero-3-phosphate + ADP + H(+) [RHEA:43424]
Member: diacylglycerol kinase (ATP) (EC 2.7.1.107); alkylglycerol kinase (EC 2.7.1.93). Genes: dgkaa (A0A8C9ZTZ9)
  a 1,2-diacyl-sn-glycerol + ATP = a 1,2-diacyl-sn-glycero-3-phosphate + ADP + H(+) [RHEA:10272]
  1,2-di-(9Z-octadecenoyl)-sn-glycerol + ATP = 1,2-di-(9Z-octadecenoyl)-sn-glycero-3-phosphate + ADP + H(+) [RHEA:40327]
  1-octadecanoyl-2-(5Z,8Z,11Z,14Z-eicosatetraenoyl)-sn-glycerol + ATP = 1-octadecanoyl-2-(5Z,8Z,11Z,14Z-eicosatetraenoyl)-sn-glycero-3-phosphate + ADP + H(+) [RHEA:40323]
  1,2-didecanoyl-sn-glycerol + ATP = 1,2-didecanoyl-sn-glycero-3-phosphate + ADP + H(+) [RHEA:43428]
  1-O-hexadecyl-2-acetyl-sn-glycerol + ATP = 1-O-hexadecyl-2-acetyl-sn-glycero-3-phosphate + ADP + H(+) [RHEA:41676]
  1-O-hexadecyl-sn-glycerol + ATP = 1-O-hexadecyl-sn-glycero-3-phosphate + ADP + H(+) [RHEA:41672]
  1-O-alkyl-2-acyl-sn-glycerol + ATP = 1-O-alkyl-2-acyl-sn-glycero-3-phosphate + ADP + H(+) [RHEA:44072]
  a 1-O-alkyl-sn-glycerol + ATP = a 1-O-alkyl-sn-glycero-3-phosphate + ADP + H(+) [RHEA:16937]
  1-O-hexadecyl-2-(9Z-octadecenoyl)-sn-glycerol + ATP = 1-O-hexadecyl-2-(9Z-octadecenoyl)-sn-glycero-3-phosphate + ADP + H(+) [RHEA:40407]
  1-O-hexadecyl-2-(5Z,8Z,11Z,14Z-eicosatetraenoyl)-sn-glycerol + ATP = 1-O-hexadecyl-2-(5Z,8Z,11Z,14Z-eicosatetraenoyl)-sn-glycero-3-phosphate + ADP + H(+) [RHEA:40403]
  1-hexadecanoyl-2-(9Z-octadecenoyl)-sn-glycerol + ATP = 1-hexadecanoyl-2-(9Z-octadecenoyl)-sn-glycero-3-phosphate + ADP + H(+) [RHEA:43416]
  2-(9Z-octadecenoyl)-glycerol + ATP = 2-(9Z-octadecenoyl)-sn-glycero-3-phosphate + ADP + H(+) [RHEA:63328]
  1,2-dihexadecanoyl-sn-glycerol + ATP = 1,2-dihexadecanoyl-sn-glycero-3-phosphate + ADP + H(+) [RHEA:63324]
Member: diacylglycerol kinase (ATP) (EC 2.7.1.107). Genes: dgke (A0A8C9YMB7)
  a 1,2-diacyl-sn-glycerol + ATP = a 1,2-diacyl-sn-glycero-3-phosphate + ADP + H(+) [RHEA:10272]
  1,2-di-(9Z-octadecenoyl)-sn-glycerol + ATP = 1,2-di-(9Z-octadecenoyl)-sn-glycero-3-phosphate + ADP + H(+) [RHEA:40327]
  1-octadecanoyl-2-(9Z,12Z)-octadecadienoyl-sn-glycerol + ATP = 1-octadecanoyl-2-(9Z,12Z-octadecadienoyl)-sn-glycero-3-phosphate + ADP + H(+) [RHEA:40339]
  1-eicosanoyl-2-(5Z,8Z,11Z,14Z)-eicosatetraenoyl-sn-glycerol + ATP = 1-eicosanoyl-2-(5Z,8Z,11Z,14Z)-eicosatetraenoyl-sn-glycero-3-phosphate + ADP + H(+) [RHEA:40331]
  1-hexadecanoyl-2-(5Z,8Z,11Z,14Z-eicosatetraenoyl)-sn-glycerol + ATP = 1-hexadecanoyl-2-(5Z,8Z,11Z,14Z-eicosatetraenoyl)-sn-glycero-3-phosphate + ADP + H(+) [RHEA:40335]
  1,2-di-(5Z,8Z,11Z,14Z)-eicosatetraenoyl-sn-glycerol + ATP = 1,2-di-(5Z,8Z,11Z,14Z)-eicosatetraenoyl-sn-glycero-3-phosphate + ADP + H(+) [RHEA:40351]
  1,2-di-(9Z,12Z-octadecadienoyl)-sn-glycerol + ATP = 1,2-di-(9Z,12Z-octadecadienoyl)-sn-glycero-3-phosphate + ADP + H(+) [RHEA:40355]
Member: diacylglycerol kinase (ATP) (EC 2.7.1.107). Genes: dgke (A0A8C9YMT8)
  a 1,2-diacyl-sn-glycerol + ATP = a 1,2-diacyl-sn-glycero-3-phosphate + ADP + H(+) [RHEA:10272]
  1,2-di-(9Z-octadecenoyl)-sn-glycerol + ATP = 1,2-di-(9Z-octadecenoyl)-sn-glycero-3-phosphate + ADP + H(+) [RHEA:40327]
  1-octadecanoyl-2-(9Z,12Z)-octadecadienoyl-sn-glycerol + ATP = 1-octadecanoyl-2-(9Z,12Z-octadecadienoyl)-sn-glycero-3-phosphate + ADP + H(+) [RHEA:40339]
  1-eicosanoyl-2-(5Z,8Z,11Z,14Z)-eicosatetraenoyl-sn-glycerol + ATP = 1-eicosanoyl-2-(5Z,8Z,11Z,14Z)-eicosatetraenoyl-sn-glycero-3-phosphate + ADP + H(+) [RHEA:40331]
  1,2-di-(5Z,8Z,11Z,14Z)-eicosatetraenoyl-sn-glycerol + ATP = 1,2-di-(5Z,8Z,11Z,14Z)-eicosatetraenoyl-sn-glycero-3-phosphate + ADP + H(+) [RHEA:40351]
  1-hexadecanoyl-2-(5Z,8Z,11Z,14Z-eicosatetraenoyl)-sn-glycerol + ATP = 1-hexadecanoyl-2-(5Z,8Z,11Z,14Z-eicosatetraenoyl)-sn-glycero-3-phosphate + ADP + H(+) [RHEA:40335]
  1,2-di-(9Z,12Z-octadecadienoyl)-sn-glycerol + ATP = 1,2-di-(9Z,12Z-octadecadienoyl)-sn-glycero-3-phosphate + ADP + H(+) [RHEA:40355]
Member: diacylglycerol kinase (ATP) (EC 2.7.1.107). Genes: dgke (A0A8C9YL57)
  a 1,2-diacyl-sn-glycerol + ATP = a 1,2-diacyl-sn-glycero-3-phosphate + ADP + H(+) [RHEA:10272]
  1,2-di-(9Z-octadecenoyl)-sn-glycerol + ATP = 1,2-di-(9Z-octadecenoyl)-sn-glycero-3-phosphate + ADP + H(+) [RHEA:40327]
  1-octadecanoyl-2-(9Z,12Z)-octadecadienoyl-sn-glycerol + ATP = 1-octadecanoyl-2-(9Z,12Z-octadecadienoyl)-sn-glycero-3-phosphate + ADP + H(+) [RHEA:40339]
  1-hexadecanoyl-2-(5Z,8Z,11Z,14Z-eicosatetraenoyl)-sn-glycerol + ATP = 1-hexadecanoyl-2-(5Z,8Z,11Z,14Z-eicosatetraenoyl)-sn-glycero-3-phosphate + ADP + H(+) [RHEA:40335]
  1,2-di-(5Z,8Z,11Z,14Z)-eicosatetraenoyl-sn-glycerol + ATP = 1,2-di-(5Z,8Z,11Z,14Z)-eicosatetraenoyl-sn-glycero-3-phosphate + ADP + H(+) [RHEA:40351]
  1-eicosanoyl-2-(5Z,8Z,11Z,14Z)-eicosatetraenoyl-sn-glycerol + ATP = 1-eicosanoyl-2-(5Z,8Z,11Z,14Z)-eicosatetraenoyl-sn-glycero-3-phosphate + ADP + H(+) [RHEA:40331]
  1,2-di-(9Z,12Z-octadecadienoyl)-sn-glycerol + ATP = 1,2-di-(9Z,12Z-octadecadienoyl)-sn-glycero-3-phosphate + ADP + H(+) [RHEA:40355]
Member: diacylglycerol kinase (ATP) (EC 2.7.1.107). Genes: dgke (A0A8D0D1R8)
  a 1,2-diacyl-sn-glycerol + ATP = a 1,2-diacyl-sn-glycero-3-phosphate + ADP + H(+) [RHEA:10272]
  1,2-di-(9Z-octadecenoyl)-sn-glycerol + ATP = 1,2-di-(9Z-octadecenoyl)-sn-glycero-3-phosphate + ADP + H(+) [RHEA:40327]
  1-octadecanoyl-2-(9Z,12Z)-octadecadienoyl-sn-glycerol + ATP = 1-octadecanoyl-2-(9Z,12Z-octadecadienoyl)-sn-glycero-3-phosphate + ADP + H(+) [RHEA:40339]
  1,2-di-(5Z,8Z,11Z,14Z)-eicosatetraenoyl-sn-glycerol + ATP = 1,2-di-(5Z,8Z,11Z,14Z)-eicosatetraenoyl-sn-glycero-3-phosphate + ADP + H(+) [RHEA:40351]
  1-hexadecanoyl-2-(5Z,8Z,11Z,14Z-eicosatetraenoyl)-sn-glycerol + ATP = 1-hexadecanoyl-2-(5Z,8Z,11Z,14Z-eicosatetraenoyl)-sn-glycero-3-phosphate + ADP + H(+) [RHEA:40335]
  1-eicosanoyl-2-(5Z,8Z,11Z,14Z)-eicosatetraenoyl-sn-glycerol + ATP = 1-eicosanoyl-2-(5Z,8Z,11Z,14Z)-eicosatetraenoyl-sn-glycero-3-phosphate + ADP + H(+) [RHEA:40331]
  1,2-di-(9Z,12Z-octadecadienoyl)-sn-glycerol + ATP = 1,2-di-(9Z,12Z-octadecadienoyl)-sn-glycero-3-phosphate + ADP + H(+) [RHEA:40355]
Member: diacylglycerol kinase (ATP) (EC 2.7.1.107); ceramide kinase (EC 2.7.1.138); acylglycerol kinase (EC 2.7.1.94). Genes: agk (A0A8C9Y0F2)
  a 1,2-diacyl-sn-glycerol + ATP = a 1,2-diacyl-sn-glycero-3-phosphate + ADP + H(+) [RHEA:10272]
  1,2-di-(9Z-octadecenoyl)-sn-glycerol + ATP = 1,2-di-(9Z-octadecenoyl)-sn-glycero-3-phosphate + ADP + H(+) [RHEA:40327]
  1-hexadecanoyl-sn-glycerol + ATP = 1-hexadecanoyl-sn-glycero-3-phosphate + ADP + H(+) [RHEA:43308]
  N-(hexanoyl)sphing-4-enine + ATP = N-hexanoylsphing-4-enine 1-phosphate + ADP + H(+) [RHEA:43312]
  2-(5Z,8Z,11Z,14Z-eicosatetraenoyl)-glycerol + ATP = 2-(5Z,8Z,11Z,14Z-eicosatetraenoyl)-sn-glycero-3-phosphate + ADP + H(+) [RHEA:43316]
  an N-acylsphing-4-enine + ATP = an N-acylsphing-4-enine 1-phosphate + ADP + H(+) [RHEA:17929]
  a monoacylglycerol + ATP = a monoacyl-sn-glycero-3-phosphate + ADP + H(+) [RHEA:19293]
  a 2-acylglycerol + ATP = a 2-acyl-sn-glycerol 3-phosphate + ADP + H(+) [RHEA:39847]
  a 1-acyl-sn-glycerol + ATP = a 1-acyl-sn-glycero-3-phosphate + ADP + H(+) [RHEA:33747]
  1-(5Z,8Z,11Z,14Z-eicosatetraenoyl)-sn-glycerol + ATP = 1-(5Z,8Z,11Z,14Z-eicosatetraenoyl)-sn-glycero-3-phosphate + ADP + H(+) [RHEA:43328]
  1-(9Z-octadecenoyl)-sn-glycerol + ATP = 1-(9Z-octadecenoyl)-sn-glycero-3-phosphate + ADP + H(+) [RHEA:41079]
Member: diacylglycerol kinase (ATP) (EC 2.7.1.107); ceramide kinase (EC 2.7.1.138); acylglycerol kinase (EC 2.7.1.94). Genes: agk (A0A8C9Y360)
  a 1,2-diacyl-sn-glycerol + ATP = a 1,2-diacyl-sn-glycero-3-phosphate + ADP + H(+) [RHEA:10272]
  1,2-di-(9Z-octadecenoyl)-sn-glycerol + ATP = 1,2-di-(9Z-octadecenoyl)-sn-glycero-3-phosphate + ADP + H(+) [RHEA:40327]
  1-hexadecanoyl-sn-glycerol + ATP = 1-hexadecanoyl-sn-glycero-3-phosphate + ADP + H(+) [RHEA:43308]
  N-(hexanoyl)sphing-4-enine + ATP = N-hexanoylsphing-4-enine 1-phosphate + ADP + H(+) [RHEA:43312]
  2-(5Z,8Z,11Z,14Z-eicosatetraenoyl)-glycerol + ATP = 2-(5Z,8Z,11Z,14Z-eicosatetraenoyl)-sn-glycero-3-phosphate + ADP + H(+) [RHEA:43316]
  a 2-acylglycerol + ATP = a 2-acyl-sn-glycerol 3-phosphate + ADP + H(+) [RHEA:39847]
  an N-acylsphing-4-enine + ATP = an N-acylsphing-4-enine 1-phosphate + ADP + H(+) [RHEA:17929]
  1-(9Z-octadecenoyl)-sn-glycerol + ATP = 1-(9Z-octadecenoyl)-sn-glycero-3-phosphate + ADP + H(+) [RHEA:41079]
  a 1-acyl-sn-glycerol + ATP = a 1-acyl-sn-glycero-3-phosphate + ADP + H(+) [RHEA:33747]
  1-(5Z,8Z,11Z,14Z-eicosatetraenoyl)-sn-glycerol + ATP = 1-(5Z,8Z,11Z,14Z-eicosatetraenoyl)-sn-glycero-3-phosphate + ADP + H(+) [RHEA:43328]
  a monoacylglycerol + ATP = a monoacyl-sn-glycero-3-phosphate + ADP + H(+) [RHEA:19293]
Member: diacylglycerol O-acyltransferase (EC 2.3.1.20); retinol O-fatty-acyltransferase (EC 2.3.1.76). Genes: dgat1b (A0A8C9WVL8)
  an acyl-CoA + a 1,2-diacyl-sn-glycerol = a triacyl-sn-glycerol + CoA [RHEA:10868]
  1,3-di-(9Z-octadecenoyl)-glycerol + (9Z)-octadecenoyl-CoA = 1,2,3-tri-(9Z-octadecenoyl)-glycerol + CoA [RHEA:38435]
  hexadecan-1-ol + hexadecanoyl-CoA = hexadecyl hexadecanoate + CoA [RHEA:38167]
  1,2-di-(9Z-octadecenoyl)-sn-glycerol + hexadecanoyl-CoA = 1,2-di-(9Z)-octadecenoyl-3-hexadecanoyl-sn-glycerol + CoA [RHEA:38163]
  2-(9Z-octadecenoyl)-glycerol + (9Z)-octadecenoyl-CoA = 1,2-di-(9Z-octadecenoyl)-sn-glycerol + CoA [RHEA:37911]
  1-(9Z-octadecenoyl)-glycerol + (9Z)-octadecenoyl-CoA = 1,2-di-(9Z-octadecenoyl)-glycerol + CoA [RHEA:37915]
  all-trans-retinol + hexadecanoyl-CoA = all-trans-retinyl hexadecanoate + CoA [RHEA:38175]
  1,2-di-(9Z-octadecenoyl)-sn-glycerol + (9Z)-octadecenoyl-CoA = 1,2,3-tri-(9Z-octadecenoyl)-glycerol + CoA [RHEA:38219]
  1-octadecanoyl-2-(5Z,8Z,11Z,14Z-eicosatetraenoyl)-sn-glycerol + (9Z)-octadecenoyl-CoA = 1-octadecanoyl-2-(5Z,8Z,11Z,14Z)-eicosatetraenoyl-3-(9Z)-octadecenoyl-sn-glycerol + CoA [RHEA:38307]
  2,3-di-(9Z)-octadecenoyl-sn-glycerol + (9Z)-octadecenoyl-CoA = 1,2,3-tri-(9Z-octadecenoyl)-glycerol + CoA [RHEA:38439]
  1-O-(9Z-octadecenyl)-glycerol + (9Z)-octadecenoyl-CoA = 1-O-(9Z-octadecyl)-3-(9Z-octadecenoyl)-glycerol + CoA [RHEA:55340]
  13-cis-retinol + hexadecanoyl-CoA = 13-cis-retinyl hexadecanoate + CoA [RHEA:55296]
  hexadecane-1,2-diol + 2 hexadecanoyl-CoA = 1,2-O,O-dihexadecanoyl-1,2-hexadecanediol + 2 CoA [RHEA:38211]
  1,2-di-(9Z-octadecenoyl)-glycerol + (9Z)-octadecenoate + H(+) = 1,2,3-tri-(9Z-octadecenoyl)-glycerol + H2O [RHEA:38379]
  hexadecane-1,2-diol + hexadecanoyl-CoA = 2-hydroxyhexadecyl hexadecanoate + CoA [RHEA:38171]
  all-trans-retinol + an acyl-CoA = an all-trans-retinyl ester + CoA [RHEA:11488]
  1-O-(9Z-octadecyl)-3-(9Z-octadecenoyl)-glycerol + (9Z)-octadecenoyl-CoA = 1-O-(9Z-octadecenyl)-2,3-di-(9Z-octadecenoyl)glycerol + CoA [RHEA:55344]
  2-(9Z-octadecenoyl)-glycerol + hexadecanoyl-CoA = 1-hexadecanoyl-2-(9Z-octadecenoyl)-sn-glycerol + CoA [RHEA:38071]
Member: retinol O-fatty-acyltransferase (EC 2.3.1.76); diacylglycerol O-acyltransferase (EC 2.3.1.20). Genes: dgat1a (A0A8D0CP91)
  hexadecan-1-ol + hexadecanoyl-CoA = hexadecyl hexadecanoate + CoA [RHEA:38167]
  hexadecane-1,2-diol + 2 hexadecanoyl-CoA = 1,2-O,O-dihexadecanoyl-1,2-hexadecanediol + 2 CoA [RHEA:38211]
  1,2-di-(9Z-octadecenoyl)-glycerol + (9Z)-octadecenoate + H(+) = 1,2,3-tri-(9Z-octadecenoyl)-glycerol + H2O [RHEA:38379]
  all-trans-retinol + an acyl-CoA = an all-trans-retinyl ester + CoA [RHEA:11488]
  2-(9Z-octadecenoyl)-glycerol + hexadecanoyl-CoA = 1-hexadecanoyl-2-(9Z-octadecenoyl)-sn-glycerol + CoA [RHEA:38071]
  1-O-(9Z-octadecenyl)-glycerol + (9Z)-octadecenoyl-CoA = 1-O-(9Z-octadecyl)-3-(9Z-octadecenoyl)-glycerol + CoA [RHEA:55340]
  hexadecane-1,2-diol + hexadecanoyl-CoA = 2-hydroxyhexadecyl hexadecanoate + CoA [RHEA:38171]
  all-trans-retinol + hexadecanoyl-CoA = all-trans-retinyl hexadecanoate + CoA [RHEA:38175]
  an acyl-CoA + a 1,2-diacyl-sn-glycerol = a triacyl-sn-glycerol + CoA [RHEA:10868]
  1-O-(9Z-octadecyl)-3-(9Z-octadecenoyl)-glycerol + (9Z)-octadecenoyl-CoA = 1-O-(9Z-octadecenyl)-2,3-di-(9Z-octadecenoyl)glycerol + CoA [RHEA:55344]
  1-octadecanoyl-2-(5Z,8Z,11Z,14Z-eicosatetraenoyl)-sn-glycerol + (9Z)-octadecenoyl-CoA = 1-octadecanoyl-2-(5Z,8Z,11Z,14Z)-eicosatetraenoyl-3-(9Z)-octadecenoyl-sn-glycerol + CoA [RHEA:38307]
  13-cis-retinol + hexadecanoyl-CoA = 13-cis-retinyl hexadecanoate + CoA [RHEA:55296]
  1,3-di-(9Z-octadecenoyl)-glycerol + (9Z)-octadecenoyl-CoA = 1,2,3-tri-(9Z-octadecenoyl)-glycerol + CoA [RHEA:38435]
  2,3-di-(9Z)-octadecenoyl-sn-glycerol + (9Z)-octadecenoyl-CoA = 1,2,3-tri-(9Z-octadecenoyl)-glycerol + CoA [RHEA:38439]
  1,2-di-(9Z-octadecenoyl)-sn-glycerol + hexadecanoyl-CoA = 1,2-di-(9Z)-octadecenoyl-3-hexadecanoyl-sn-glycerol + CoA [RHEA:38163]
  1,2-di-(9Z-octadecenoyl)-sn-glycerol + (9Z)-octadecenoyl-CoA = 1,2,3-tri-(9Z-octadecenoyl)-glycerol + CoA [RHEA:38219]
  2-(9Z-octadecenoyl)-glycerol + (9Z)-octadecenoyl-CoA = 1,2-di-(9Z-octadecenoyl)-sn-glycerol + CoA [RHEA:37911]
  1-(9Z-octadecenoyl)-glycerol + (9Z)-octadecenoyl-CoA = 1,2-di-(9Z-octadecenoyl)-glycerol + CoA [RHEA:37915]
Member: diacylglycerol O-acyltransferase (EC 2.3.1.20); retinol O-fatty-acyltransferase (EC 2.3.1.76). Genes: dgat1a (A0A8C9WZ66)
  hexadecan-1-ol + hexadecanoyl-CoA = hexadecyl hexadecanoate + CoA [RHEA:38167]
  1,2-di-(9Z-octadecenoyl)-sn-glycerol + (9Z)-octadecenoyl-CoA = 1,2,3-tri-(9Z-octadecenoyl)-glycerol + CoA [RHEA:38219]
  an acyl-CoA + a 1,2-diacyl-sn-glycerol = a triacyl-sn-glycerol + CoA [RHEA:10868]
  1-O-(9Z-octadecenyl)-glycerol + (9Z)-octadecenoyl-CoA = 1-O-(9Z-octadecyl)-3-(9Z-octadecenoyl)-glycerol + CoA [RHEA:55340]
  hexadecane-1,2-diol + hexadecanoyl-CoA = 2-hydroxyhexadecyl hexadecanoate + CoA [RHEA:38171]
  2-(9Z-octadecenoyl)-glycerol + hexadecanoyl-CoA = 1-hexadecanoyl-2-(9Z-octadecenoyl)-sn-glycerol + CoA [RHEA:38071]
  2-(9Z-octadecenoyl)-glycerol + (9Z)-octadecenoyl-CoA = 1,2-di-(9Z-octadecenoyl)-sn-glycerol + CoA [RHEA:37911]
  1-(9Z-octadecenoyl)-glycerol + (9Z)-octadecenoyl-CoA = 1,2-di-(9Z-octadecenoyl)-glycerol + CoA [RHEA:37915]
  1,3-di-(9Z-octadecenoyl)-glycerol + (9Z)-octadecenoyl-CoA = 1,2,3-tri-(9Z-octadecenoyl)-glycerol + CoA [RHEA:38435]
  hexadecane-1,2-diol + 2 hexadecanoyl-CoA = 1,2-O,O-dihexadecanoyl-1,2-hexadecanediol + 2 CoA [RHEA:38211]
  13-cis-retinol + hexadecanoyl-CoA = 13-cis-retinyl hexadecanoate + CoA [RHEA:55296]
  all-trans-retinol + hexadecanoyl-CoA = all-trans-retinyl hexadecanoate + CoA [RHEA:38175]
  1-octadecanoyl-2-(5Z,8Z,11Z,14Z-eicosatetraenoyl)-sn-glycerol + (9Z)-octadecenoyl-CoA = 1-octadecanoyl-2-(5Z,8Z,11Z,14Z)-eicosatetraenoyl-3-(9Z)-octadecenoyl-sn-glycerol + CoA [RHEA:38307]
  all-trans-retinol + an acyl-CoA = an all-trans-retinyl ester + CoA [RHEA:11488]
  1,2-di-(9Z-octadecenoyl)-sn-glycerol + hexadecanoyl-CoA = 1,2-di-(9Z)-octadecenoyl-3-hexadecanoyl-sn-glycerol + CoA [RHEA:38163]
  1-O-(9Z-octadecyl)-3-(9Z-octadecenoyl)-glycerol + (9Z)-octadecenoyl-CoA = 1-O-(9Z-octadecenyl)-2,3-di-(9Z-octadecenoyl)glycerol + CoA [RHEA:55344]
  1,2-di-(9Z-octadecenoyl)-glycerol + (9Z)-octadecenoate + H(+) = 1,2,3-tri-(9Z-octadecenoyl)-glycerol + H2O [RHEA:38379]
  2,3-di-(9Z)-octadecenoyl-sn-glycerol + (9Z)-octadecenoyl-CoA = 1,2,3-tri-(9Z-octadecenoyl)-glycerol + CoA [RHEA:38439]
Member. Genes: dgkh (A0A8C9Z561), LOC116058411 (A0A8D0A8C4)
  1,2-di-(9Z-octadecenoyl)-sn-glycerol + ATP = 1,2-di-(9Z-octadecenoyl)-sn-glycero-3-phosphate + ADP + H(+) [RHEA:40327]
Member: diacylglycerol kinase (ATP) (EC 2.7.1.107). Genes: si:dkey-172j4.3 (A0A8C9Y3T7), dgke (A0A8C9YQB7), LOC116058051 (A0A8C9YYG0), dgkh (A0A8C9Z1I6), LOC116058411 (A0A8D0A374), dgkza (A0A8D0CXK4)
  1,2-di-(9Z-octadecenoyl)-sn-glycerol + ATP = 1,2-di-(9Z-octadecenoyl)-sn-glycero-3-phosphate + ADP + H(+) [RHEA:40327]
  a 1,2-diacyl-sn-glycerol + ATP = a 1,2-diacyl-sn-glycero-3-phosphate + ADP + H(+) [RHEA:10272]
Member: diacylglycerol kinase (ATP) (EC 2.7.1.107); ceramide kinase (EC 2.7.1.138); acylglycerol kinase (EC 2.7.1.94). Genes: agk (A0A8C9Y564)
  1,2-di-(9Z-octadecenoyl)-sn-glycerol + ATP = 1,2-di-(9Z-octadecenoyl)-sn-glycero-3-phosphate + ADP + H(+) [RHEA:40327]
  a 1,2-diacyl-sn-glycerol + ATP = a 1,2-diacyl-sn-glycero-3-phosphate + ADP + H(+) [RHEA:10272]
  an N-acylsphing-4-enine + ATP = an N-acylsphing-4-enine 1-phosphate + ADP + H(+) [RHEA:17929]
  a 2-acylglycerol + ATP = a 2-acyl-sn-glycerol 3-phosphate + ADP + H(+) [RHEA:39847]
  1-(9Z-octadecenoyl)-sn-glycerol + ATP = 1-(9Z-octadecenoyl)-sn-glycero-3-phosphate + ADP + H(+) [RHEA:41079]
  1-hexadecanoyl-sn-glycerol + ATP = 1-hexadecanoyl-sn-glycero-3-phosphate + ADP + H(+) [RHEA:43308]
  N-(hexanoyl)sphing-4-enine + ATP = N-hexanoylsphing-4-enine 1-phosphate + ADP + H(+) [RHEA:43312]
  2-(5Z,8Z,11Z,14Z-eicosatetraenoyl)-glycerol + ATP = 2-(5Z,8Z,11Z,14Z-eicosatetraenoyl)-sn-glycero-3-phosphate + ADP + H(+) [RHEA:43316]
  a monoacylglycerol + ATP = a monoacyl-sn-glycero-3-phosphate + ADP + H(+) [RHEA:19293]
  a 1-acyl-sn-glycerol + ATP = a 1-acyl-sn-glycero-3-phosphate + ADP + H(+) [RHEA:33747]
  1-(5Z,8Z,11Z,14Z-eicosatetraenoyl)-sn-glycerol + ATP = 1-(5Z,8Z,11Z,14Z-eicosatetraenoyl)-sn-glycero-3-phosphate + ADP + H(+) [RHEA:43328]
Member: diacylglycerol kinase (ATP) (EC 2.7.1.107); acylglycerol kinase (EC 2.7.1.94); ceramide kinase (EC 2.7.1.138). Genes: agk (A0A8C9Y1C2)
  1,2-di-(9Z-octadecenoyl)-sn-glycerol + ATP = 1,2-di-(9Z-octadecenoyl)-sn-glycero-3-phosphate + ADP + H(+) [RHEA:40327]
  a 1,2-diacyl-sn-glycerol + ATP = a 1,2-diacyl-sn-glycero-3-phosphate + ADP + H(+) [RHEA:10272]
  a monoacylglycerol + ATP = a monoacyl-sn-glycero-3-phosphate + ADP + H(+) [RHEA:19293]
  a 1-acyl-sn-glycerol + ATP = a 1-acyl-sn-glycero-3-phosphate + ADP + H(+) [RHEA:33747]
  1-(5Z,8Z,11Z,14Z-eicosatetraenoyl)-sn-glycerol + ATP = 1-(5Z,8Z,11Z,14Z-eicosatetraenoyl)-sn-glycero-3-phosphate + ADP + H(+) [RHEA:43328]
  an N-acylsphing-4-enine + ATP = an N-acylsphing-4-enine 1-phosphate + ADP + H(+) [RHEA:17929]
  1-(9Z-octadecenoyl)-sn-glycerol + ATP = 1-(9Z-octadecenoyl)-sn-glycero-3-phosphate + ADP + H(+) [RHEA:41079]
  1-hexadecanoyl-sn-glycerol + ATP = 1-hexadecanoyl-sn-glycero-3-phosphate + ADP + H(+) [RHEA:43308]
  N-(hexanoyl)sphing-4-enine + ATP = N-hexanoylsphing-4-enine 1-phosphate + ADP + H(+) [RHEA:43312]
  2-(5Z,8Z,11Z,14Z-eicosatetraenoyl)-glycerol + ATP = 2-(5Z,8Z,11Z,14Z-eicosatetraenoyl)-sn-glycero-3-phosphate + ADP + H(+) [RHEA:43316]
  a 2-acylglycerol + ATP = a 2-acyl-sn-glycerol 3-phosphate + ADP + H(+) [RHEA:39847]
Member: diacylglycerol kinase (ATP) (EC 2.7.1.107). Genes: dgki (A0A8C9YQX0), dgkza (A0A8D0CZS8), ENSSLUG00000016171.1 (A0A8D0D5R7)
  1,2-di-(9Z-octadecenoyl)-sn-glycerol + ATP = 1,2-di-(9Z-octadecenoyl)-sn-glycero-3-phosphate + ADP + H(+) [RHEA:40327]
  a 1,2-diacyl-sn-glycerol + ATP = a 1,2-diacyl-sn-glycero-3-phosphate + ADP + H(+) [RHEA:10272]
  1-octadecanoyl-2-(5Z,8Z,11Z,14Z-eicosatetraenoyl)-sn-glycerol + ATP = 1-octadecanoyl-2-(5Z,8Z,11Z,14Z-eicosatetraenoyl)-sn-glycero-3-phosphate + ADP + H(+) [RHEA:40323]
Member: diacylglycerol kinase (ATP) (EC 2.7.1.107). Genes: dgkab (A0A8C9XCB4), dgkb (A0A8C9Y141), LOC116053036 (A0A8C9ZUF5), dgkaa (A0A8D0A3Y4)
  1,2-di-(9Z-octadecenoyl)-sn-glycerol + ATP = 1,2-di-(9Z-octadecenoyl)-sn-glycero-3-phosphate + ADP + H(+) [RHEA:40327]
  a 1,2-diacyl-sn-glycerol + ATP = a 1,2-diacyl-sn-glycero-3-phosphate + ADP + H(+) [RHEA:10272]
  1-octadecanoyl-2-(5Z,8Z,11Z,14Z-eicosatetraenoyl)-sn-glycerol + ATP = 1-octadecanoyl-2-(5Z,8Z,11Z,14Z-eicosatetraenoyl)-sn-glycero-3-phosphate + ADP + H(+) [RHEA:40323]
  1,2-didecanoyl-sn-glycerol + ATP = 1,2-didecanoyl-sn-glycero-3-phosphate + ADP + H(+) [RHEA:43428]
Member: diacylglycerol kinase (ATP) (EC 2.7.1.107); alkylglycerol kinase (EC 2.7.1.93). Genes: dgkza (A0A8C9YBD8)
  1,2-di-(9Z-octadecenoyl)-sn-glycerol + ATP = 1,2-di-(9Z-octadecenoyl)-sn-glycero-3-phosphate + ADP + H(+) [RHEA:40327]
  a 1,2-diacyl-sn-glycerol + ATP = a 1,2-diacyl-sn-glycero-3-phosphate + ADP + H(+) [RHEA:10272]
  1-octadecanoyl-2-(5Z,8Z,11Z,14Z-eicosatetraenoyl)-sn-glycerol + ATP = 1-octadecanoyl-2-(5Z,8Z,11Z,14Z-eicosatetraenoyl)-sn-glycero-3-phosphate + ADP + H(+) [RHEA:40323]
  1,2-didecanoyl-sn-glycerol + ATP = 1,2-didecanoyl-sn-glycero-3-phosphate + ADP + H(+) [RHEA:43428]
  a 1-O-alkyl-sn-glycerol + ATP = a 1-O-alkyl-sn-glycero-3-phosphate + ADP + H(+) [RHEA:16937]
  1-O-alkyl-2-acyl-sn-glycerol + ATP = 1-O-alkyl-2-acyl-sn-glycero-3-phosphate + ADP + H(+) [RHEA:44072]
  1-O-hexadecyl-sn-glycerol + ATP = 1-O-hexadecyl-sn-glycero-3-phosphate + ADP + H(+) [RHEA:41672]
  1-O-hexadecyl-2-acetyl-sn-glycerol + ATP = 1-O-hexadecyl-2-acetyl-sn-glycero-3-phosphate + ADP + H(+) [RHEA:41676]
  1-O-hexadecyl-2-(5Z,8Z,11Z,14Z-eicosatetraenoyl)-sn-glycerol + ATP = 1-O-hexadecyl-2-(5Z,8Z,11Z,14Z-eicosatetraenoyl)-sn-glycero-3-phosphate + ADP + H(+) [RHEA:40403]
  1-hexadecanoyl-2-(9Z-octadecenoyl)-sn-glycerol + ATP = 1-hexadecanoyl-2-(9Z-octadecenoyl)-sn-glycero-3-phosphate + ADP + H(+) [RHEA:43416]
  1-O-hexadecyl-2-(9Z-octadecenoyl)-sn-glycerol + ATP = 1-O-hexadecyl-2-(9Z-octadecenoyl)-sn-glycero-3-phosphate + ADP + H(+) [RHEA:40407]
  1-hexadecanoyl-2-(5Z,8Z,11Z,14Z-eicosatetraenoyl)-sn-glycerol + ATP = 1-hexadecanoyl-2-(5Z,8Z,11Z,14Z-eicosatetraenoyl)-sn-glycero-3-phosphate + ADP + H(+) [RHEA:40335]
  1-eicosanoyl-2-(5Z,8Z,11Z,14Z)-eicosatetraenoyl-sn-glycerol + ATP = 1-eicosanoyl-2-(5Z,8Z,11Z,14Z)-eicosatetraenoyl-sn-glycero-3-phosphate + ADP + H(+) [RHEA:40331]
  1,2-di-(5Z,8Z,11Z,14Z)-eicosatetraenoyl-sn-glycerol + ATP = 1,2-di-(5Z,8Z,11Z,14Z)-eicosatetraenoyl-sn-glycero-3-phosphate + ADP + H(+) [RHEA:40351]
  1,2-ditetradecanoyl-sn-glycerol + ATP = 1,2-ditetradecanoyl-sn-glycero-3-phosphate + ADP + H(+) [RHEA:43444]
  1-octadecanoyl-2-(4Z,7Z,10Z,13Z,16Z,19Z-docosahexaenoyl)-sn-glycerol + ATP = 1-octadecanoyl-2-(4Z,7Z,10Z,13Z,16Z,19Z-docosahexaenoyl)-sn-glycero-3-phosphate + ADP + H(+) [RHEA:40359]
  1-(9Z-octadecenoyl)-2-hexadecanoyl-sn-glycerol + ATP = 1-(9Z)-octadecenoyl-2-hexadecanoyl-sn-glycero-3-phosphate + ADP + H(+) [RHEA:43420]
  1-octadecanoyl-2-(9Z-octadecenoyl)-sn-glycerol + ATP = 1-octadecanoyl-2-(9Z-octadecenoyl)-sn-glycero-3-phosphate + ADP + H(+) [RHEA:43424]
Member: diacylglycerol kinase (ATP) (EC 2.7.1.107); alkylglycerol kinase (EC 2.7.1.93). Genes: dgkaa (A0A8C9ZYU5)
  1,2-di-(9Z-octadecenoyl)-sn-glycerol + ATP = 1,2-di-(9Z-octadecenoyl)-sn-glycero-3-phosphate + ADP + H(+) [RHEA:40327]
  a 1,2-diacyl-sn-glycerol + ATP = a 1,2-diacyl-sn-glycero-3-phosphate + ADP + H(+) [RHEA:10272]
  1-octadecanoyl-2-(5Z,8Z,11Z,14Z-eicosatetraenoyl)-sn-glycerol + ATP = 1-octadecanoyl-2-(5Z,8Z,11Z,14Z-eicosatetraenoyl)-sn-glycero-3-phosphate + ADP + H(+) [RHEA:40323]
  1,2-didecanoyl-sn-glycerol + ATP = 1,2-didecanoyl-sn-glycero-3-phosphate + ADP + H(+) [RHEA:43428]
  1-O-hexadecyl-sn-glycerol + ATP = 1-O-hexadecyl-sn-glycero-3-phosphate + ADP + H(+) [RHEA:41672]
  1-O-hexadecyl-2-acetyl-sn-glycerol + ATP = 1-O-hexadecyl-2-acetyl-sn-glycero-3-phosphate + ADP + H(+) [RHEA:41676]
  a 1-O-alkyl-sn-glycerol + ATP = a 1-O-alkyl-sn-glycero-3-phosphate + ADP + H(+) [RHEA:16937]
  1-O-alkyl-2-acyl-sn-glycerol + ATP = 1-O-alkyl-2-acyl-sn-glycero-3-phosphate + ADP + H(+) [RHEA:44072]
  1-O-hexadecyl-2-(5Z,8Z,11Z,14Z-eicosatetraenoyl)-sn-glycerol + ATP = 1-O-hexadecyl-2-(5Z,8Z,11Z,14Z-eicosatetraenoyl)-sn-glycero-3-phosphate + ADP + H(+) [RHEA:40403]
  1-hexadecanoyl-2-(9Z-octadecenoyl)-sn-glycerol + ATP = 1-hexadecanoyl-2-(9Z-octadecenoyl)-sn-glycero-3-phosphate + ADP + H(+) [RHEA:43416]
  1-O-hexadecyl-2-(9Z-octadecenoyl)-sn-glycerol + ATP = 1-O-hexadecyl-2-(9Z-octadecenoyl)-sn-glycero-3-phosphate + ADP + H(+) [RHEA:40407]
  1,2-dihexadecanoyl-sn-glycerol + ATP = 1,2-dihexadecanoyl-sn-glycero-3-phosphate + ADP + H(+) [RHEA:63324]
  2-(9Z-octadecenoyl)-glycerol + ATP = 2-(9Z-octadecenoyl)-sn-glycero-3-phosphate + ADP + H(+) [RHEA:63328]
Member: diacylglycerol kinase (ATP) (EC 2.7.1.107); alkylglycerol kinase (EC 2.7.1.93). Genes: dgkaa (A0A8D0A4A3)
  1,2-di-(9Z-octadecenoyl)-sn-glycerol + ATP = 1,2-di-(9Z-octadecenoyl)-sn-glycero-3-phosphate + ADP + H(+) [RHEA:40327]
  a 1,2-diacyl-sn-glycerol + ATP = a 1,2-diacyl-sn-glycero-3-phosphate + ADP + H(+) [RHEA:10272]
  1-octadecanoyl-2-(5Z,8Z,11Z,14Z-eicosatetraenoyl)-sn-glycerol + ATP = 1-octadecanoyl-2-(5Z,8Z,11Z,14Z-eicosatetraenoyl)-sn-glycero-3-phosphate + ADP + H(+) [RHEA:40323]
  1,2-didecanoyl-sn-glycerol + ATP = 1,2-didecanoyl-sn-glycero-3-phosphate + ADP + H(+) [RHEA:43428]
  1-O-alkyl-2-acyl-sn-glycerol + ATP = 1-O-alkyl-2-acyl-sn-glycero-3-phosphate + ADP + H(+) [RHEA:44072]
  1-O-hexadecyl-2-acetyl-sn-glycerol + ATP = 1-O-hexadecyl-2-acetyl-sn-glycero-3-phosphate + ADP + H(+) [RHEA:41676]
  1-O-hexadecyl-sn-glycerol + ATP = 1-O-hexadecyl-sn-glycero-3-phosphate + ADP + H(+) [RHEA:41672]
  a 1-O-alkyl-sn-glycerol + ATP = a 1-O-alkyl-sn-glycero-3-phosphate + ADP + H(+) [RHEA:16937]
  1-O-hexadecyl-2-(5Z,8Z,11Z,14Z-eicosatetraenoyl)-sn-glycerol + ATP = 1-O-hexadecyl-2-(5Z,8Z,11Z,14Z-eicosatetraenoyl)-sn-glycero-3-phosphate + ADP + H(+) [RHEA:40403]
  1-hexadecanoyl-2-(9Z-octadecenoyl)-sn-glycerol + ATP = 1-hexadecanoyl-2-(9Z-octadecenoyl)-sn-glycero-3-phosphate + ADP + H(+) [RHEA:43416]
  1-O-hexadecyl-2-(9Z-octadecenoyl)-sn-glycerol + ATP = 1-O-hexadecyl-2-(9Z-octadecenoyl)-sn-glycero-3-phosphate + ADP + H(+) [RHEA:40407]
  2-(9Z-octadecenoyl)-glycerol + ATP = 2-(9Z-octadecenoyl)-sn-glycero-3-phosphate + ADP + H(+) [RHEA:63328]
  1,2-dihexadecanoyl-sn-glycerol + ATP = 1,2-dihexadecanoyl-sn-glycero-3-phosphate + ADP + H(+) [RHEA:63324]
Member: diacylglycerol kinase (ATP) (EC 2.7.1.107). Genes: dgke (A0A8C9YTB7)
  1,2-di-(9Z-octadecenoyl)-sn-glycerol + ATP = 1,2-di-(9Z-octadecenoyl)-sn-glycero-3-phosphate + ADP + H(+) [RHEA:40327]
  a 1,2-diacyl-sn-glycerol + ATP = a 1,2-diacyl-sn-glycero-3-phosphate + ADP + H(+) [RHEA:10272]
  1-octadecanoyl-2-(9Z,12Z)-octadecadienoyl-sn-glycerol + ATP = 1-octadecanoyl-2-(9Z,12Z-octadecadienoyl)-sn-glycero-3-phosphate + ADP + H(+) [RHEA:40339]
  1,2-di-(5Z,8Z,11Z,14Z)-eicosatetraenoyl-sn-glycerol + ATP = 1,2-di-(5Z,8Z,11Z,14Z)-eicosatetraenoyl-sn-glycero-3-phosphate + ADP + H(+) [RHEA:40351]
  1-hexadecanoyl-2-(5Z,8Z,11Z,14Z-eicosatetraenoyl)-sn-glycerol + ATP = 1-hexadecanoyl-2-(5Z,8Z,11Z,14Z-eicosatetraenoyl)-sn-glycero-3-phosphate + ADP + H(+) [RHEA:40335]
  1-eicosanoyl-2-(5Z,8Z,11Z,14Z)-eicosatetraenoyl-sn-glycerol + ATP = 1-eicosanoyl-2-(5Z,8Z,11Z,14Z)-eicosatetraenoyl-sn-glycero-3-phosphate + ADP + H(+) [RHEA:40331]
  1,2-di-(9Z,12Z-octadecadienoyl)-sn-glycerol + ATP = 1,2-di-(9Z,12Z-octadecadienoyl)-sn-glycero-3-phosphate + ADP + H(+) [RHEA:40355]

Pathway: glycerolipid metabolism (lipid metabolism) in Sander lucioperca.
